One subsystem of EMBL GEMs Paenibacillus beijingensis DSM 24997, a genome-scale metabolic model of Paenibacillus beijingensis DSM 24997: 10 reactions and 7 genes.
The model file names no subsystems; reactions are grouped by the subsystem or pathway that their identifiers have in BiGG, VMH, KEGG or MetaCyc, so a group may be only a fragment of its pathway.

1. 4-(2-Aminoethyl)-1,2-benzenediol:oxygen oxidoreductase(deaminating)(flavin-containing), EC 1.4.99.4
   Dopamine + H2O + O2 → 3,4-Dihydroxyphenylacetaldehyde + Hydrogen peroxide + Ammonium  (periplasm)
   Genes: WP_052702859.1 or WP_082083763.1

2. Allantoinase, EC 3.5.2.5
   Allantoin + H2O → Allantoate + H+  (cytosol)
   Genes: WP_045670536.1 or WP_045671017.1 or WP_082083696.1

3. Nitrate reductase (Ubiquinol-8)
   Ubiquinol-8 [cytosol] + Nitrate [periplasm] → Ubiquinone-8 [cytosol] + H2O [periplasm] + Nitrite [periplasm]

4. Nitrite Reductase (Ubiquinole-8, periplasm)
   3 Ubiquinol-8 [cytosol] + 2 H+ [periplasm] + Nitrite [periplasm] → 3 Ubiquinone-8 [cytosol] + 2 H2O [periplasm] + Ammonium [periplasm]

5. Nitrite Reductase (Menaquinole-8, periplasm)
   3 Menaquinol 8 [cytosol] + 2 H+ [periplasm] + Nitrite [periplasm] → 3 Menaquinone 8 [cytosol] + 2 H2O [periplasm] + Ammonium [periplasm]

6. Nitric oxide dioxygenase, EC 1.14.12.17
   NADH + 2 Nitric oxide + 2 O2 → H+ + NAD+ + 2 Nitrate  (cytosol)
   Genes: WP_045670184.1

7. Nitric oxide dioxygenase, EC 1.14.12.17
   NADPH + 2 Nitric oxide + 2 O2 → H+ + NADP+ + 2 Nitrate  (cytosol)
   Genes: WP_045670184.1

8. Phenethylamine oxidase, EC 1.4.3.6
   H2O + O2 + Phenethylamine → Hydrogen peroxide + Ammonium + Phenylacetaldehyde  (periplasm)
   Genes: WP_052702859.1 or WP_082083763.1

9. Tyramine:oxygen oxidoreductase(deaminating)(flavin-containing) (periplasm), EC 1.4.99.4
   H2O + O2 + Tyramine → 4-Hydroxyphenylacetaldehyde + Hydrogen peroxide + Ammonium  (periplasm)
   Genes: WP_052702859.1 or WP_082083763.1

10. Ureidoglycolate hydrolase, EC 3.5.3.19
   2 H+ + H2O + (-)-Ureidoglycolate → CO2 + Glyoxylate + 2 Ammonium  (cytosol)
   Genes: WP_045671018.1

Subsystem: Nitrogen metabolism